A KEGG organism pathway
Organism: Shinella sumterensis (Prokaryotes > Bacteria > Alphaproteobacteria > Shinella)
The steps and any description are KEGG's general ones. This genome's genes are matched to them by orthology.

Reaction sequence 1:
(1) 3-Phospho-D-glycerate => 3-Phosphonooxypyruvate. 3-Phospho-D-glycerate + NAD+ <=> 3-Phosphonooxypyruvate + NADH + H+ (R01513, EC 1.1.1.95). Catalysed by D-3-phosphoglycerate dehydrogenase / 2-oxoglutarate reductase: serA (Q9314_15100), Q9314_20035, Q9314_20820, Q9314_24070, Q9314_25300.
(2) 3-Phosphonooxypyruvate => O-Phospho-L-serine. O-Phospho-L-serine + 2-Oxoglutarate <=> 3-Phosphonooxypyruvate + L-Glutamate (R04173, EC 2.6.1.52). Catalysed by phosphoserine aminotransferase: Q9314_15095.
(3) O-Phospho-L-serine => L-Serine. O-Phospho-L-serine + H2O <=> L-Serine + Orthophosphate (R00582, EC 3.1.3.3). Catalysed by phosphoserine phosphatase: serB (Q9314_17720).

Reaction sequence 2 (genes listed for only part of it):
(1) Formaldehyde => Glycerone. Reaction R01440. No gene is listed for this step.
(2) Glycerone => Glycerone phosphate. Reaction R01011. No gene is listed for this step.
(3) Glycerone phosphate <=> D-Fructose 1,6-bisphosphate. D-Fructose 1,6-bisphosphate <=> Glycerone phosphate + D-Glyceraldehyde 3-phosphate (R01068, EC 4.1.2.13). Catalysed by fructose-bisphosphate aldolase, class I: Q9314_26690; fructose-bisphosphate aldolase, class II: Q9314_22215, fba (Q9314_22530); fructose-bisphosphate aldolase, class I: Q9314_23595.
(4) D-Fructose 1,6-bisphosphate => D-Fructose 6-phosphate. D-Fructose 1,6-bisphosphate + H2O <=> D-Fructose 6-phosphate + Orthophosphate (R00762, EC 3.1.3.11). Catalysed by fructose-1,6-bisphosphatase I: Q9314_13015.

Further reactions:
* Glycine => L-Serine. 5,10-Methylenetetrahydrofolate + Glycine + H2O <=> Tetrahydrofolate + L-Serine (R00945, EC 2.1.2.1). Catalysed by glycine hydroxymethyltransferase: glyA (Q9314_04165).
* D-Glycerate => 2-Phospho-D-glycerate. D-Glycerate + ATP <=> 2-Phospho-D-glycerate + ADP (R08572, EC 2.7.1.165). Catalysed by glycerate 2-kinase: Q9314_10130.
* 2-Phospho-D-glycerate <=> Phosphoenolpyruvate. 2-Phospho-D-glycerate <=> Phosphoenolpyruvate + H2O (R00658, EC 4.2.1.11). Catalysed by enolase 1/2/3: eno (Q9314_00520).
* Oxaloacetate => (S)-Malate. (S)-Malate + NAD+ <=> Oxaloacetate + NADH + H+ (R00342, EC 1.1.1.37). Catalysed by malate dehydrogenase: mdh (Q9314_12755).
* Acetate <=> Acetyl phosphate. ATP + Acetate <=> ADP + Acetyl phosphate (R00315, EC 2.7.2.1). Catalysed by acetate kinase: Q9314_12285.
* Acetyl phosphate <=> Acetyl-CoA. Acetyl-CoA + Orthophosphate <=> CoA + Acetyl phosphate (R00230, EC 2.3.1.8). Catalysed by phosphate acetyltransferase: Q9314_12280.
* Acetate <=> Acetyl-CoA. ATP + Acetate + CoA <=> AMP + Diphosphate + Acetyl-CoA (R00235, EC 6.2.1.1). Catalysed by acetyl-CoA synthetase: acs (Q9314_10675), Q9314_12945.
* (2R)-3-Sulfolactate => 3-Sulfopyruvate. (2R)-3-Sulfolactate + NAD+ <=> 3-Sulfopyruvate + NADH + H+ (R07136, EC 1.1.1.37). Catalysed by malate dehydrogenase: mdh.
* Trimethylamine => 2-(Methylthio)ethanesulfonate. Trimethylamine + Coenzyme M <=> 2-(Methylthio)ethanesulfonate + Dimethylamine (R09124, EC 2.1.1.250). Catalysed by trimethylamine---corrinoid protein Co-methyltransferase: Q9314_15935, Q9314_17985.
* L-Serine => 5,10-Methylenetetrahydromethanopterin. L-Serine + 5,6,7,8-Tetrahydromethanopterin <=> 5,10-Methylenetetrahydromethanopterin + Glycine + H2O (R09099, EC 2.1.2.1). Catalysed by glycine hydroxymethyltransferase: glyA.
* 2-Phospho-D-glycerate <=> 3-Phospho-D-glycerate (R01518, EC 5.4.2.11). Catalysed by 2,3-bisphosphoglycerate-dependent phosphoglycerate mutase: Q9314_10125.
* Formate => CO2. Formate + NAD+ <=> H+ + CO2 + NADH (R00519, EC 1.17.1.9). Catalysed by formate dehydrogenase major subunit: fdhF (Q9314_13495); formate dehydrogenase iron-sulfur subunit: Q9314_13500; formate dehydrogenase subunit delta: Q9314_13485; formate dehydrogenase subunit gamma: Q9314_13505.
* Formaldehyde => Formate. Formaldehyde + NAD+ + H2O <=> Formate + NADH + H+ (R00604, EC 1.2.1.46). Catalysed by glutathione-independent formaldehyde dehydrogenase: fdhA (Q9314_06135).
* S-(Hydroxymethyl)glutathione => S-Formylglutathione. S-(Hydroxymethyl)glutathione + NAD+ <=> S-Formylglutathione + NADH + H+ (R06983, EC 1.1.1.284). Catalysed by S-(hydroxymethyl)glutathione dehydrogenase / alcohol dehydrogenase: Q9314_02205.
* S-Formylglutathione => Formate. S-Formylglutathione + H2O <=> Formate + Glutathione (R00527, EC 3.1.2.12). Catalysed by S-formylglutathione hydrolase: fghA (Q9314_02225).
* Methylamine => N-Methyl-L-glutamate. Methylamine + L-Glutamate <=> Ammonia + N-Methyl-L-glutamate (R01586, EC 2.1.1.21). Catalysed by methylamine---glutamate N-methyltransferase subunit A: Q9314_23005; methylamine---glutamate N-methyltransferase subunit B: Q9314_23010; methylamine---glutamate N-methyltransferase subunit C: Q9314_23015.
* N-Methyl-L-glutamate => Formaldehyde. N-Methyl-L-glutamate + Acceptor + H2O <=> L-Glutamate + Formaldehyde + Reduced acceptor (R00609, EC 1.5.99.5). Catalysed by methylglutamate dehydrogenase subunit A: Q9314_15440, Q9314_22990; methylglutamate dehydrogenase subunit B: Q9314_15445, Q9314_22985; methylglutamate dehydrogenase subunit C: Q9314_15450, Q9314_22980; methylglutamate dehydrogenase subunit D: Q9314_15455, Q9314_22975.

Name of this pathway: Methane metabolism - Shinella sumterensis
KEGG pathway ssum00680
Class: Metabolism > Energy metabolism

Methane is metabolized principally by methanotrophs and methanogens in the global carbon cycle. Methanotrophs consume methane as the only source of carbon, while methanogens produce methane as a metabolic byproduct. Methylotrophs, which are microorganisms that can obtain energy for growth by oxidizing one-carbon compounds, such as methanol and methane, are situated between methanotrophs and methanogens. Methanogens can obtain energy for growth by converting a limited number of substrates to methane under anaerobic conditions. Three types of methanogenic pathways are known: CO2 to methane, methanol to methane, and acetate to methane. Methanogens use 2-mercaptoethanesulfonate (CoM; coenzyme M) as the terminal methyl carrier in methanogenesis and have four enzymes for CoM biosynthesis. Coenzyme B-Coenzyme M heterodisulfide reductase (Hdr), requiring for the final reaction steps of methanogenic pathway, is divided into two types: cytoplasmic HdrABC in most methanogens and membrane-bound HdrED in Methanosarcina species. In methanotrophs and methyltrophs methane is oxidized to form formaldehyde, which is at the diverging point for further oxidation to CO2 for energy source and assimilation for biosynthesis. There are three pathways that convert formaldehyde to C2 or C3 compounds: serine pathway, ribulose monophosphate pathway, and xylulose monophosphate pathway. The first two pathways are found in prokaryotes and the third is found in yeast. As a special case of methylotrophs, various amines can be used as carbon sources in trimethylamine metabolism.

Modules complete in this genome:
* Serine biosynthesis, glycerate-3P => serine (M00020)
